Organism: Allobosea vaviloviae. Proteins placed by automatic annotation (unreviewed entries).

Sub-pathway: UDP-N-acetyl-alpha-D-glucosamine from N-acetyl-alpha-D-glucosamine 1-phosphate
Step 1 of 1: UDP-N-acetylglucosamine diphosphorylase (EC 2.7.7.23); glucosamine-1-phosphate N-acetyltransferase (EC 2.3.1.157). Genes: glmU (AE618_19050, A0A0N0MA96), glmU (BHK69_20070, A0A1D7U509)
  N-acetyl-alpha-D-glucosamine 1-phosphate + UTP + H(+) = UDP-N-acetyl-alpha-D-glucosamine + diphosphate [RHEA:13509]
  alpha-D-glucosamine 1-phosphate + acetyl-CoA = N-acetyl-alpha-D-glucosamine 1-phosphate + CoA + H(+) [RHEA:13725]

Pathway: UDP-N-acetyl-alpha-D-glucosamine biosynthesis (nucleotide-sugar biosynthesis) in Allobosea vaviloviae.
